# Cysteine and methionine metabolism - Deinococcus aquaticus
KEGG pathway daqu00270
Organism: Deinococcus aquaticus (Prokaryotes > Bacteria > Deinococcota > Deinococcus)
The steps and any description are KEGG's general ones. This genome's genes are matched to them by orthology.
Class: Metabolism > Amino acid metabolism

[Methionine biosynthesis, aspartate => homoserine => methionine (module M00017, partly present)]
Step 1: L-Aspartate => 4-Phospho-L-aspartate. ATP + L-Aspartate <=> ADP + 4-Phospho-L-aspartate (R00480, EC 2.7.2.4). Catalysed by aspartate kinase: M8445_12910.
Step 2: 4-Phospho-L-aspartate => L-Aspartate 4-semialdehyde. L-Aspartate 4-semialdehyde + Orthophosphate + NADP+ <=> 4-Phospho-L-aspartate + NADPH + H+ (R02291, EC 1.2.1.11). Catalysed by aspartate-semialdehyde dehydrogenase: M8445_01185.
Step 3: L-Aspartate 4-semialdehyde <=> L-Homoserine. L-Homoserine + NAD+ <=> L-Aspartate 4-semialdehyde + NADH + H+ (R01773, EC 1.1.1.3). Catalysed by homoserine dehydrogenase: M8445_01435. Alternatively: L-Homoserine + NADP+ <=> L-Aspartate 4-semialdehyde + NADPH + H+ (R01775, EC 1.1.1.3). Catalysed by homoserine dehydrogenase: M8445_01435.
Step 4: L-Homoserine <=> O-Succinyl-L-homoserine. Succinyl-CoA + L-Homoserine <=> CoA + O-Succinyl-L-homoserine (R01777, EC 2.3.1.46). Catalysed by homoserine O-acetyltransferase/O-succinyltransferase: M8445_14890.
Step 5: O-Succinyl-L-homoserine => L-Cystathionine. Reaction R03260. No gene is listed for this step.
Step 6: From the product of step 3: L-Homoserine => O-Phospho-L-homoserine. ATP + L-Homoserine <=> ADP + O-Phospho-L-homoserine (R01771, EC 2.7.1.39). Catalysed by homoserine kinase: thrB (M8445_05625).
Step 7: O-Phospho-L-homoserine => L-Cystathionine. Reaction R13363. No gene is listed for this step.
Step 8: L-Cystathionine => L-Homocysteine. L-Cystathionine + H2O <=> L-Homocysteine + Ammonia + Pyruvate (R01286, EC 4.4.1.13). Catalysed by cysteine-S-conjugate beta-lyase: M8445_10320.
Step 9: L-Homocysteine => L-Methionine. 5-Methyltetrahydrofolate + L-Homocysteine <=> Tetrahydrofolate + L-Methionine (R00946, EC 2.1.1.13). Catalysed by 5-methyltetrahydrofolate--homocysteine methyltransferase: metH (M8445_13870).

[Cysteine biosynthesis, methionine => cysteine (module M00609, partly present)]
Step 1: L-Methionine => S-Adenosyl-L-methionine. Orthophosphate + Diphosphate + S-Adenosyl-L-methionine <=> ATP + L-Methionine + H2O (R00177, EC 2.5.1.6). Catalysed by S-adenosylmethionine synthetase: metK (M8445_06190).
Step 2: S-Adenosyl-L-methionine => S-Adenosyl-L-homocysteine. Reaction R10404. No gene is listed for this step.
Step 3: S-Adenosyl-L-homocysteine => S-Ribosyl-L-homocysteine. S-Adenosyl-L-homocysteine + H2O <=> S-Ribosyl-L-homocysteine + Adenine (R00194, EC 3.2.2.9). Catalysed by adenosylhomocysteine nucleosidase: M8445_10315.
Step 4: S-Ribosyl-L-homocysteine => L-Homocysteine. S-Ribosyl-L-homocysteine <=> (S)-4,5-Dihydroxypentane-2,3-dione + L-Homocysteine (R01291, EC 4.4.1.21). Catalysed by S-ribosylhomocysteine lyase: M8445_05645.
Step 5: L-Homocysteine => L-Cystathionine. Reaction R10305. No gene is listed for this step.
Step 6: L-Cystathionine <=> L-Cysteine. Reaction R01001. No gene is listed for this step.

[Further reactions]
- 5'-Methylthioadenosine => 5-Methylthio-D-ribose. 5'-Methylthioadenosine + H2O <=> Adenine + 5-Methylthio-D-ribose (R01401, EC 3.2.2.9). Catalysed by adenosylhomocysteine nucleosidase: M8445_10315.
- 5'-Methylthioadenosine => S-Methyl-5-thio-D-ribose 1-phosphate. 5'-Methylthioadenosine + Orthophosphate <=> Adenine + S-Methyl-5-thio-D-ribose 1-phosphate (R01402, EC 2.4.2.28). Catalysed by purine-nucleoside/S-methyl-5'-thioadenosine phosphorylase / adenosine deaminase: pgeF (M8445_06315).
- S-Adenosyl-L-methionine => S-Adenosyl-L-homocysteine. S-Adenosyl-L-methionine + DNA cytosine <=> S-Adenosyl-L-homocysteine + 5-Methylcytosine in DNA (R04858, EC 2.1.1.37). Catalysed by DNA (cytosine-5)-methyltransferase 1: M8445_16930.
- O-Acetyl-L-serine + Hydrogen sulfide => L-Cysteine. O-Acetyl-L-serine + Hydrogen sulfide <=> L-Cysteine + Acetate (R00897, EC 2.5.1.47). Catalysed by cysteine synthase: cysK (M8445_00370).
- L-Methionine => Methanethiol. L-Methionine + H2O <=> Methanethiol + Ammonia + 2-Oxobutanoate (R00654, EC 4.4.1.11). Catalysed by methionine-gamma-lyase: M8445_15380.
- Methanethiol => L-Methionine. O-Acetyl-L-homoserine + Methanethiol <=> L-Methionine + Acetate (R00651, EC 2.5.1.49). Catalysed by O-acetylhomoserine (thiol)-lyase: M8445_06750, M8445_14895.
- L-Homoserine => O-Acetyl-L-homoserine. Acetyl-CoA + L-Homoserine <=> CoA + O-Acetyl-L-homoserine (R01776, EC 2.3.1.31). Catalysed by homoserine O-acetyltransferase/O-succinyltransferase: M8445_14890.
- O-Acetyl-L-homoserine => L-Homocysteine. O-Acetyl-L-homoserine + Hydrogen sulfide <=> L-Homocysteine + Acetate (R01287, EC 2.5.1.49). Catalysed by O-acetylhomoserine (thiol)-lyase: M8445_06750, M8445_14895.
- O-Acetyl-L-homoserine => L-Homocysteine. O-Acetyl-L-homoserine + Thiosulfate + Thioredoxin + H+ <=> L-Homocysteine + Sulfite + Thioredoxin disulfide + Acetate (R02026). Catalysed by O-acetylhomoserine (thiol)-lyase: M8445_06750, M8445_14895.
- 2-Oxobutanoate <=> (S)-2-Aminobutanoate. (S)-2-Aminobutanoate + 2-Oxoglutarate <=> 2-Oxobutanoate + L-Glutamate (R10991, EC 2.6.1.42). Catalysed by branched-chain amino acid aminotransferase: M8445_09550.
- L-Cysteine <=> Pyruvate. L-Cysteine + H2O <=> Hydrogen sulfide + Pyruvate + Ammonia (R00782, EC 4.4.1.13). Catalysed by cysteine-S-conjugate beta-lyase: M8445_10320.
- 3-Sulfino-L-alanine => 3-Sulfinylpyruvate. 3-Sulfino-L-alanine + 2-Oxoglutarate <=> 3-Sulfinylpyruvate + L-Glutamate (R02619, EC 2.6.1.1). Catalysed by aspartate aminotransferase: M8445_13110.
- Mercaptopyruvate => 3-Mercaptolactate. 3-Mercaptolactate + NAD+ <=> Mercaptopyruvate + NADH + H+ (R03104, EC 1.1.1.27). Catalysed by L-lactate dehydrogenase: M8445_05830.
- Mercaptopyruvate => Pyruvate. Mercaptopyruvate + Thioredoxin <=> Hydrogen sulfide + Pyruvate + Thioredoxin disulfide (R03105, EC 2.8.1.2). Catalysed by thiosulfate/3-mercaptopyruvate sulfurtransferase: M8445_02125, M8445_04320.
- L-Cysteine <=> Mercaptopyruvate. L-Cysteine + 2-Oxoglutarate <=> Mercaptopyruvate + Glutamate (R00896, EC 2.6.1.1). Catalysed by aspartate aminotransferase: M8445_13110.
- L-Cysteate <=> 3-Sulfopyruvate. L-Cysteate + 2-Oxoglutarate <=> 3-Sulfopyruvate + L-Glutamate (R02433, EC 2.6.1.1). Catalysed by aspartate aminotransferase: M8445_13110.
- L-Cystine => Thiocysteine. L-Cystine + H2O <=> Pyruvate + Ammonia + Thiocysteine (R02408, EC 4.4.1.13). Catalysed by cysteine-S-conjugate beta-lyase: M8445_10320.
- L-Serine => Dehydroalanine. L-Serine <=> Dehydroalanine + H2O (R00590, EC 4.3.1.17). Catalysed by L-serine dehydratase: sdaAA (M8445_14470), sdaAB (M8445_14525).
- 3-Phosphonooxypyruvate <=> 3-Phospho-D-glycerate. 3-Phospho-D-glycerate + NAD+ <=> 3-Phosphonooxypyruvate + NADH + H+ (R01513, EC 1.1.1.95). Catalysed by D-3-phosphoglycerate dehydrogenase / 2-oxoglutarate reductase: serA (M8445_11965).
- O-Phospho-L-serine => L-Cysteine. O-Phospho-L-serine + Hydrogen sulfide <=> L-Cysteine + Orthophosphate (R07274, EC 2.5.1.47). Catalysed by cysteine synthase: cysK.
- (2R)-3-Sulfolactate <=> 3-Sulfopyruvate. (2R)-3-Sulfolactate + NAD+ <=> 3-Sulfopyruvate + NADH + H+ (R07136, EC 1.1.1.37). Catalysed by malate dehydrogenase: M8445_02790.
